Organism: Pseudothioclava arenosa. Proteins placed by automatic annotation (unreviewed entries).

Sub-pathway: pyridoxine 5'-phosphate from D-erythrose 4-phosphate
Step 4 of 5: 4-hydroxythreonine-4-phosphate dehydrogenase (EC 1.1.1.262). Genes: pdxA (CLN94_11805, A0A2A4CML8)
  4-(phosphooxy)-L-threonine + NAD(+) = 3-amino-2-oxopropyl phosphate + CO2 + NADH [RHEA:32275]
Step 5 of 5: pyridoxine 5'-phosphate synthase (EC 2.6.99.2). Genes: pdxJ (CLN94_07795, A0A2A4CQU9)
  3-amino-2-oxopropyl phosphate + 1-deoxy-D-xylulose 5-phosphate = pyridoxine 5'-phosphate + phosphate + 2 H2O + H(+) [RHEA:15265]

Pathway: pyridoxine 5'-phosphate biosynthesis (cofactor biosynthesis) in Pseudothioclava arenosa.
